Organism: Devosia crocina. Proteins placed by automatic annotation (unreviewed entries).

Sub-pathway: riboflavin from 2-hydroxy-3-oxobutyl phosphate and 5-amino-6-(D-ribitylamino)uracil
Step 1 of 2: 6,7-dimethyl-8-ribityllumazine synthase (EC 2.5.1.78). Genes: ribH (SAMN05216456_2025, A0A1I7NK33)
  (2S)-2-hydroxy-3-oxobutyl phosphate + 5-amino-6-(D-ribitylamino)uracil = 6,7-dimethyl-8-(1-D-ribityl)lumazine + phosphate + 2 H2O + H(+) [RHEA:26152]

Pathway: riboflavin biosynthesis (cofactor biosynthesis) in Devosia crocina.
